A KEGG organism pathway
Organism: Mycobacteroides immunogenum (Prokaryotes > Bacteria > Actinomycetota > Mycobacteroides)
The steps and any description are KEGG's general ones. This genome's genes are matched to them by orthology.

Reaction sequence 1 (genes listed for only part of it):
Step 1: Toluene => Benzyl alcohol. Reaction R02550. No gene is listed for this step.
Step 2: Benzyl alcohol => Benzaldehyde. Benzyl alcohol + NAD+ <=> Benzaldehyde + NADH + H+ (R01763, EC 1.1.1.90). Catalysed by aryl-alcohol dehydrogenase: BAB75_20790, BAB75_24950.
Step 3: Benzaldehyde => Benzoate. Benzaldehyde + NAD+ + H2O <=> Benzoate + NADH + H+ (R01419, EC 1.2.1.28). Catalysed by benzaldehyde dehydrogenase (NAD): BAB75_13900.

Further reactions:
  3-Hydroxybenzaldehyde => 3-Hydroxybenzoate. 3-Hydroxybenzaldehyde + NAD+ + H2O <=> 3-Hydroxybenzoate + NADH + H+ (R07667, EC 1.2.1.28). Catalysed by benzaldehyde dehydrogenase (NAD): BAB75_13900.
  4-Hydroxybenzaldehyde => 4-Hydroxybenzoate. 4-Hydroxybenzaldehyde + NAD+ + H2O <=> 4-Hydroxybenzoate + NADH + H+ (R01293, EC 1.2.1.28). Catalysed by benzaldehyde dehydrogenase (NAD): BAB75_13900.
  3-Chloro-2-methyldienelactone => 3-Chloro-2-methylmaleylacetate. 3-Chloro-2-methyldienelactone + H2O <=> 3-Chloro-2-methylmaleylacetate (R09220, EC 3.1.1.45). Catalysed by carboxymethylenebutenolidase: BAB75_17045, BAB75_17445, BAB75_20675.
  2-Chloro-5-methyl-cis-dienelactone => 2-Chloro-5-methylmaleylacetate. 2-Chloro-5-methyl-cis-dienelactone + H2O <=> 2-Chloro-5-methylmaleylacetate (R09222, EC 3.1.1.45). Catalysed by carboxymethylenebutenolidase: BAB75_17045, BAB75_17445, BAB75_20675.

Name of this pathway: Toluene degradation - Mycobacteroides immunogenum
KEGG pathway miz00623
Class: Metabolism > Xenobiotics biodegradation and metabolism
